Organism: Tripterygium wilfordii
Source: MapMan bin assignment (PLAZA 5.0)

Genes assigned to this bin (3):
- TWI18G0748
- TWI23G0205
- TWI39G0669

MapMan bin: Coenzyme metabolism > coenzyme A biosynthesis > pantothenate kinase
Identifier: 7.4.2
Parent bin: Coenzyme metabolism > coenzyme A biosynthesis
